AGORA2 Pediococcus acidilactici ERR2221334: Ubiquinone and other terpenoid-quinone biosynthesis
Organism: Pediococcus acidilactici ERR2221334
12 reactions.
Reactions are grouped by the subsystem they have in other AGORA2 strains.

- 4-hydroxybenzoate + all-trans-Octaprenyl diphosphate => 3-Octaprenyl-4-hydroxybenzoate + Diphosphate in the cytoplasm. Hydroxybenzoate octaprenyltransferase (EC 2.5.1.39), no gene assigned. MetaNetX MNXR55621.
- 3-Octaprenyl-4-hydroxybenzoate + proton => 2-Octaprenylphenol + Carbon dioxide in the cytoplasm. Octaprenyl-hydroxybenzoate decarboxylase (EC 4.1.1.-), no gene assigned. MetaNetX MNXR3978.
- 2-Octaprenylphenol + 2 ATP + 3 Water + Nicotinamide adenine dinucleotide => 2-Octaprenyl-6-hydroxyphenol + 2 ADP + 3 proton + Nicotinamide adenine dinucleotide - reduced + 2 hydrogenphosphate in the cytoplasm. 2-Octaprenylphenol hydroxylase (anaerobic), no gene assigned. MetaNetX MNXR3981.
- 2-Octaprenyl-6-hydroxyphenol + S-Adenosyl-L-methionine => 2-Octaprenyl-6-methoxyphenol + S-Adenosyl-L-homocysteine + proton in the cytoplasm. 2-octaprenyl-6-hydroxyphenol methylase (EC 2.1.1.222, 2.1.1.64), no gene assigned. MetaNetX MNXR3953.
- 2-Octaprenyl-6-methoxyphenol + 2 ATP + 3 Water + Nicotinamide adenine dinucleotide => 2-Octaprenyl-6-methoxy-1,4-benzoquinol + 2 ADP + 3 proton + Nicotinamide adenine dinucleotide - reduced + 2 hydrogenphosphate in the cytoplasm. 2-octaprenyl-6-methoxyphenol hydroxylase (anaerobic) (EC 1.14.13.-), no gene assigned.
- 2-Octaprenyl-6-methoxy-1,4-benzoquinol + S-Adenosyl-L-methionine => 2-Octaprenyl-3-methyl-6-methoxy- 1,4-benzoquinol + S-Adenosyl-L-homocysteine + proton in the cytoplasm. 2-Octaprenyl-6-methoxy-benzoquinol methylase (EC 2.1.1.201), no gene assigned. MetaNetX MNXR69584.
- 2-Octaprenyl-3-methyl-6-methoxy- 1,4-benzoquinol + 2 ATP + 3 Water + Nicotinamide adenine dinucleotide => 2-Octaprenyl-3-methyl-5-hydroxy-6-methoxy-1,4-benzoquinol + 2 ADP + 3 proton + Nicotinamide adenine dinucleotide - reduced + 2 hydrogenphosphate in the cytoplasm. 2-Octaprenyl-3-methyl-6-methoxy-1,4-benzoquinol hydroxylase (anaerobic) (EC 1.14.13.-), no gene assigned. MetaNetX MNXR69587.
- 2-Octaprenyl-3-methyl-5-hydroxy-6-methoxy-1,4-benzoquinol + S-Adenosyl-L-methionine => S-Adenosyl-L-homocysteine + proton + Ubiquinol-8 in the cytoplasm. 3-Dimethylubiquinonol 3-methyltransferase (EC 2.1.1.64), no gene assigned. MetaNetX MNXR1632.
- S-Adenosyl-L-homocysteine + proton + Menaquinone 7 => 2-Demethylmenaquinone 7 + S-Adenosyl-L-methionine in the cytoplasm. S-adenosylmethione:2-demthylmenaquinone methyltransferase (menaquinone 7), reversed (EC 2.1.1.163), no gene assigned. MetaNetX MNXR81103.
- 2-Demethylmenaquinone 7 + Carbon dioxide + Nicotinamide adenine dinucleotide - reduced + Diphosphate => 1,4-Dihydroxy-2-naphthoate + all-trans-Heptaprenyl diphosphate + Nicotinamide adenine dinucleotide in the cytoplasm. 1,4-dihydroxy-2-naphthoate polyprenyltransferase (EC 2.5.1.74), no gene assigned. MetaNetX MNXR79883.
- 1,4-Dihydroxy-2-naphthoate + proton + all-trans-Octaprenyl diphosphate => 2-Demethylmenaquinol 8 + Carbon dioxide + Diphosphate in the cytoplasm. 1,4-dihydroxy-2-naphthoate octaprenyltransferase (EC 2.5.1.74), no gene assigned. MetaNetX MNXR55224.
- 2-Demethylmenaquinol 8 + S-Adenosyl-L-methionine => S-Adenosyl-L-homocysteine + proton + Menaquinol 8 in the cytoplasm. S-adenosylmethione:2-demthylmenaquinole methyltransferase (menaquinone 8) (EC 2.1.1.163), no gene assigned. MetaNetX MNXR710.